A KEGG organism pathway
Organism: Candidatus Desulfobacillus denitrificans (Prokaryotes > Bacteria > Betaproteobacteria > Desulfobacillus)
Derived from the reference map by orthology, which does not show that the pathway is active here.

Reaction sequence 1
1) Phosphatidate => CDP-diacylglycerol. CTP + Phosphatidate <=> Diphosphate + CDP-diacylglycerol (R01799, EC 2.7.7.41). Catalysed by phosphatidate cytidylyltransferase: DSYM_15320.
2) CDP-diacylglycerol => Phosphatidylserine. CDP-diacylglycerol + L-Serine <=> CMP + Phosphatidylserine (R01800, EC 2.7.8.8). Catalysed by CDP-diacylglycerol---serine O-phosphatidyltransferase: DSYM_22860.
3) Phosphatidylserine => Phosphatidylethanolamine. Phosphatidylserine <=> Phosphatidylethanolamine + CO2 (R02055, EC 4.1.1.65). Catalysed by phosphatidylserine decarboxylase: DSYM_22870.

Further reactions
  1,2-Diacyl-sn-glycerol => Phosphatidate. ATP + 1,2-Diacyl-sn-glycerol <=> ADP + Phosphatidate (R02240, EC 2.7.1.107). Catalysed by diacylglycerol kinase (ATP): DSYM_12550.
  sn-Glycero-3-phosphocholine => sn-Glycerol 3-phosphate + Choline. sn-Glycero-3-phosphocholine + H2O <=> Choline + sn-Glycerol 3-phosphate (R01030, EC 3.1.4.46). Catalysed by glycerophosphoryl diester phosphodiesterase: DSYM_08710.
  sn-Glycerol 3-phosphate <=> Glycerone phosphate. sn-Glycerol 3-phosphate + NAD+ <=> Glycerone phosphate + NADH + H+ (R00842, EC 1.1.1.94). Catalysed by glycerol-3-phosphate dehydrogenase (NAD(P)+): DSYM_04710.
  1-Acyl-sn-glycerol 3-phosphate => Phosphatidate. Phosphatidate + CoA <=> 1-Acyl-sn-glycerol 3-phosphate + Acyl-CoA (R02241, EC 2.3.1.51). Catalysed by 1-acyl-sn-glycerol-3-phosphate acyltransferase: DSYM_03650.
  sn-Glycerol 3-phosphate <=> Glycerone phosphate. sn-Glycerol 3-phosphate + NADP+ <=> Glycerone phosphate + NADPH + H+ (R00844, EC 1.1.1.94). Catalysed by glycerol-3-phosphate dehydrogenase (NAD(P)+): DSYM_04710.
  sn-Glycerol 3-phosphate <=> Glycerone phosphate. sn-Glycerol 3-phosphate + FAD <=> Glycerone phosphate + FADH2 (R00848, EC 1.1.5.3). Catalysed by glycerol-3-phosphate dehydrogenase: DSYM_30470; glycerol-3-phosphate dehydrogenase subunit C: DSYM_04120.
  sn-Glycerol 3-phosphate => 1-Acyl-sn-glycerol 3-phosphate. sn-Glycerol 3-phosphate + Acyl-CoA <=> 1-Acyl-sn-glycerol 3-phosphate + CoA (R00851, EC 2.3.1.15). Catalysed by glycerol-3-phosphate O-acyltransferase: DSYM_01540.
  sn-Glycerol 3-phosphate => 1-Acyl-sn-glycerol 3-phosphate. Acyl phosphate + sn-Glycerol 3-phosphate <=> 1-Acyl-sn-glycerol 3-phosphate + Orthophosphate (R12241, EC 2.3.1.275). Catalysed by acyl phosphate:glycerol-3-phosphate acyltransferase: DSYM_03740.
  sn-Glycero-3-phosphoethanolamine => Ethanolamine + sn-Glycerol 3-phosphate. sn-Glycero-3-phosphoethanolamine + H2O <=> Ethanolamine + sn-Glycerol 3-phosphate (R01470, EC 3.1.4.46). Catalysed by glycerophosphoryl diester phosphodiesterase: DSYM_08710.
  Phosphatidylglycerophosphate => Phosphatidylglycerol. Phosphatidylglycerophosphate + H2O <=> Phosphatidylglycerol + Orthophosphate (R02029, EC 3.1.3.27). Catalysed by phosphatidylglycerophosphatase A: DSYM_30010.
  CDP-diacylglycerol + Phosphatidylglycerol => Cardiolipin. Phosphatidylglycerol + CDP-diacylglycerol <=> Cardiolipin + CMP (R02030, EC 2.7.8.41). Catalysed by cardiolipin synthase (CMP-forming): DSYM_15800, DSYM_18140.
  Phosphatidylglycerol => Cardiolipin. 2 Phosphatidylglycerol <=> Cardiolipin + Glycerol (R07390, EC 2.7.8.-). Catalysed by cardiolipin synthase A/B: DSYM_03210.
  Phosphatidylglycerol => Cardiolipin. Phosphatidylglycerol + Phosphatidylethanolamine <=> Cardiolipin + Ethanolamine (R11062, EC 2.7.8.-). Catalysed by cardiolipin synthase C: DSYM_14780.

Name of this pathway: Glycerophospholipid metabolism - Candidatus Desulfobacillus denitrificans
KEGG pathway ddz00564
Class: Metabolism > Lipid metabolism

Modules complete in this genome
  Phosphatidylethanolamine (PE) biosynthesis, PA => PS => PE (M00093)
